Organism: Euzebya pacifica DY32-46, genome GCF_003344865.1 (Actinomycetota); 2 of 3 orthologous groups of one pathway present.

- ThrB, Homoserine kinase (COG0083; EC 2.7.1.39): DVS28_RS18575 (WP_164710746.1, 324 aa)
  L-homoserine + ATP = O-phospho-L-homoserine + ADP + H(+)
- ThrC, Threonine synthase (COG0498; EC 4.2.3.1): DVS28_RS13290 (WP_114591875.1, 470 aa), DVS28_RS17410 (WP_216826117.1, 415 aa), DVS28_RS18730 (WP_174236212.1, 735 aa), DVS28_RS21275 (WP_114593255.1, 429 aa)
  O-phospho-L-homoserine + H2O = L-threonine + phosphate
Not found in this genome: SrkA (COG2334)

Pathway or system: Threonine biosynthesis.
